Organism: Ceratophyllum demersum
Source: MapMan bin assignment (PLAZA 5.0)

Genes assigned to this bin (2):
- CDE04G1644
- CDE07G0732

MapMan bin: DNA damage response > homologous recombination repair (HR) > Smc5-Smc6 complex > NSE1-NSE3-NSE4 subcomplex > Kleisin-like bridging component NSE4
Identifier: 14.3.6.2.1
Parent bin: DNA damage response > homologous recombination repair (HR) > Smc5-Smc6 complex > NSE1-NSE3-NSE4 subcomplex
